A KEGG organism pathway
Organism: Yersinia canariae (Prokaryotes > Bacteria > Enterobacteria > Yersinia)
The steps and any description are KEGG's general ones. This genome's genes are matched to them by orthology.
Only part of this genome's gene assignments is listed here.

[Genes]
* sbcB (F0T03_14125): exodeoxyribonuclease I [K01141; EC 3.1.11.1]
* ligB (F0T03_00255): DNA ligase (NAD+) [K01972; EC 6.5.1.2]
* ligA (F0T03_06765): DNA ligase (NAD+) [K01972; EC 6.5.1.2]
* dnaE (F0T03_16965): DNA polymerase III subunit alpha [K02337; EC 2.7.7.7]
* dnaN (F0T03_21645): DNA polymerase III subunit beta [K02338; EC 2.7.7.7]
* F0T03_03030: DNA polymerase III subunit chi [K02339; EC 2.7.7.7]
* holA (F0T03_15660): DNA polymerase III subunit delta [K02340; EC 2.7.7.7]
* holB (F0T03_09055): DNA polymerase III subunit delta' [K02341; EC 2.7.7.7]
* dnaQ (F0T03_05120): DNA polymerase III subunit epsilon [K02342; EC 2.7.7.7]
* F0T03_03435: DNA polymerase III subunit psi [K02344; EC 2.7.7.7]
* F0T03_19790: single-stranded DNA-binding protein SSB1 [K03111]
* mutS (F0T03_04440): DNA mismatch repair protein MutS [K03555]
* mutL (F0T03_02445): DNA mismatch repair protein MutL [K03572]
* mutH (F0T03_17235): DNA mismatch repair protein MutH [K03573]
* xseA (F0T03_05860): exodeoxyribonuclease VII large subunit [K03601; EC 3.1.11.6]
* xseB (F0T03_16370): exodeoxyribonuclease VII small subunit [K03602; EC 3.1.11.6]
* uvrD (F0T03_01010): ATP-dependent DNA helicase UvrD/PcrA/SRS2 [K03657; EC 5.6.2.4]
* recJ (F0T03_17480): single-stranded-DNA-specific exonuclease [K07462; EC 3.1.-.-]
* exoX (F0T03_09590): exodeoxyribonuclease X [K10857; EC 3.1.11.-]

Name of this pathway: Mismatch repair - Yersinia canariae
KEGG pathway yca03430
Class: Genetic Information Processing > Replication and repair
